One subsystem of EMBL GEMs Pleomorphomonas koreensis DSM 23070, a genome-scale metabolic model of Pleomorphomonas koreensis DSM 23070: 4 reactions and 5 genes.
The model file names no subsystems; reactions are grouped by the subsystem or pathway that their identifiers have in BiGG, VMH, KEGG or MetaCyc, so a group may be only a fragment of its pathway.

reaction | equation | compartment | EC | gene rule | PMID
D Fructose 1 phosphate D glyceraldehyde 3 phosphate lyase | D-Fructose 1-phosphate ⇌ Dihydroxyacetone phosphate + D-Glyceraldehyde | cytosol | 4.1.2.13 | WP_026782013.1 or WP_026783430.1 | -
Mannose 1 phosphate guanylyltransferase | GTP + H+ + D-Mannose 1-phosphate → GDP-D-mannose + Diphosphate | cytosol | 2.7.7.13 | WP_026784955.1 | -
L-rhamnose transport via proton symport | H+ [extracellular space] + L-Rhamnose [extracellular space] → H+ [cytosol] + L-Rhamnose [cytosol] | several | - | - | -
D sorbitol dehydrogenase  D fructose producing | NAD+ + D-Sorbitol → D-Fructose + H+ + NADH | cytosol | 1.1.1.15 | WP_026781956.1 or WP_026783610.1 | -

Genes: WP_026782013.1, WP_026783430.1, WP_026784955.1, WP_026781956.1, WP_026783610.1

Subsystem: Fructose and mannose metabolism